# Pentose phosphate pathway - Allofrancisella inopinata
KEGG pathway aii00030
Organism: Allofrancisella inopinata (Prokaryotes > Bacteria > other Gammaproteobacteria > Allofrancisella)
Projected from a reference pathway through KEGG orthologs, so not all of it need apply to this organism.
Class: Metabolism > Carbohydrate metabolism

[Pentose phosphate pathway, non-oxidative phase, fructose-6P => ribose-5P (module M00007, complete in this genome)]
Step 1: D-Fructose 6-phosphate + D-Glyceraldehyde 3-phosphate <=> D-Erythrose 4-phosphate + D-Xylulose 5-phosphate (R01067, EC 2.2.1.1). Catalysed by transketolase: tkt (E4K63_02035).
Step 2: D-Erythrose 4-phosphate + D-Fructose 6-phosphate <=> Sedoheptulose 7-phosphate + D-Glyceraldehyde 3-phosphate. Sedoheptulose 7-phosphate + D-Glyceraldehyde 3-phosphate <=> D-Erythrose 4-phosphate + D-Fructose 6-phosphate (R08575, EC 2.2.1.2). Catalysed by transaldolase: tal (E4K63_04045).
Step 3: Sedoheptulose 7-phosphate + D-Glyceraldehyde 3-phosphate <=> D-Ribose 5-phosphate + D-Xylulose 5-phosphate (R01641, EC 2.2.1.1). Catalysed by transketolase: tkt.
Step 4: D-Xylulose 5-phosphate <=> D-Ribulose 5-phosphate. D-Ribulose 5-phosphate <=> D-Xylulose 5-phosphate (R01529, EC 5.1.3.1). Catalysed by ribulose-phosphate 3-epimerase: rpe (E4K63_03100).
Step 5: D-Ribulose 5-phosphate <=> D-Ribose 5-phosphate. D-Ribose 5-phosphate <=> D-Ribulose 5-phosphate (R01056, EC 5.3.1.6). Catalysed by ribose 5-phosphate isomerase A: rpiA (E4K63_05140).

[Pentose phosphate pathway (Pentose phosphate cycle) (module M00004, partly present)]
Step 1: beta-D-Glucose 6-phosphate => D-Glucono-1,5-lactone 6-phosphate. Reaction R02736 or R10907. No gene is listed for this step.
Step 2: D-Glucono-1,5-lactone 6-phosphate => 6-Phospho-D-gluconate. D-Glucono-1,5-lactone 6-phosphate + H2O <=> 6-Phospho-D-gluconate (R02035, EC 3.1.1.31). Catalysed by 6-phosphogluconolactonase: E4K63_00470.
Step 3: 6-Phospho-D-gluconate => D-Ribulose 5-phosphate. Reaction R01528 or R10221. No gene is listed for this step.
Step 4: D-Ribulose 5-phosphate <=> D-Xylulose 5-phosphate. Reaction R01529 (rpe), as in step 4 of module M00007.
Step 5: From the product of step 3: D-Ribulose 5-phosphate <=> D-Ribose 5-phosphate. Reaction R01056 (rpiA), as in step 5 of module M00007.
Step 6: D-Ribose 5-phosphate + D-Xylulose 5-phosphate <=> Sedoheptulose 7-phosphate + D-Glyceraldehyde 3-phosphate. Reaction R01641 (tkt), as in step 3 of module M00007.
Step 7: Sedoheptulose 7-phosphate + D-Glyceraldehyde 3-phosphate <=> D-Erythrose 4-phosphate + D-Fructose 6-phosphate. Reaction R08575 (tal), as in step 2 of module M00007.
Step 8: D-Erythrose 4-phosphate + D-Xylulose 5-phosphate <=> D-Fructose 6-phosphate + D-Glyceraldehyde 3-phosphate. Reaction R01067 (tkt), as in step 1 of module M00007.
Step 9: D-Fructose 6-phosphate <=> alpha-D-Glucose 6-phosphate. alpha-D-Glucose 6-phosphate <=> D-Fructose 6-phosphate (R13199, EC 5.3.1.9). Catalysed by glucose-6-phosphate isomerase: E4K63_05355.
Step 10: alpha-D-Glucose 6-phosphate <=> beta-D-Glucose 6-phosphate (R02739, EC 5.3.1.9). Catalysed by glucose-6-phosphate isomerase: E4K63_05355.

[Further reactions]
- D-Fructose 1,6-bisphosphate <=> D-Glyceraldehyde 3-phosphate. D-Fructose 1,6-bisphosphate <=> Glycerone phosphate + D-Glyceraldehyde 3-phosphate (R01068, EC 4.1.2.13). Catalysed by fructose-bisphosphate aldolase, class II: E4K63_02015.
- 2-Dehydro-3-deoxy-6-phospho-D-gluconate <=> D-Glyceraldehyde 3-phosphate + Pyruvate (R05605, EC 4.1.2.14). Catalysed by 2-dehydro-3-deoxyphosphogluconate aldolase / (4S)-4-hydroxy-2-oxoglutarate aldolase: eda (E4K63_04195).
- D-Ribose 5-phosphate <=> 5-Phospho-alpha-D-ribose 1-diphosphate. ATP + D-Ribose 5-phosphate <=> AMP + 5-Phospho-alpha-D-ribose 1-diphosphate (R01049, EC 2.7.6.1). Catalysed by ribose-phosphate pyrophosphokinase: E4K63_04550.
- D-Fructose 1,6-bisphosphate => D-Fructose 6-phosphate. D-Fructose 1,6-bisphosphate + H2O <=> D-Fructose 6-phosphate + Orthophosphate (R00762, EC 3.1.3.11). Catalysed by fructose-1,6-bisphosphatase II: glpX (E4K63_06910).
- alpha-D-Glucose 6-phosphate <=> beta-D-Fructose 6-phosphate (R02740, EC 5.3.1.9). Catalysed by glucose-6-phosphate isomerase: E4K63_05355.
- alpha-D-Ribose 1-phosphate <=> D-Ribose 5-phosphate (R01057, EC 5.4.2.2, 5.4.2.7). Catalysed by phosphopentomutase: E4K63_01170; phosphomannomutase / phosphoglucomutase: E4K63_06645.
- 2-Deoxy-D-ribose 1-phosphate <=> 2-Deoxy-D-ribose 5-phosphate (R02749, EC 5.4.2.7). Catalysed by phosphopentomutase: E4K63_01170.
- 2-Deoxy-D-ribose 5-phosphate <=> D-Glyceraldehyde 3-phosphate. 2-Deoxy-D-ribose 5-phosphate <=> D-Glyceraldehyde 3-phosphate + Acetaldehyde (R01066, EC 4.1.2.4). Catalysed by deoxyribose-phosphate aldolase: deoC (E4K63_01175).

[Modules complete in this genome]
- PRPP biosynthesis, ribose-5P => PRPP (M00005)
- Pentose phosphate pathway, non-oxidative phase, fructose-6P => ribose-5P (M00007)
